Organism: Thiobaca trueperi. Proteins placed by automatic annotation (unreviewed entries).

Sub-pathway: malonyl-CoA from acetyl-CoA
Step 1 of 1: biotin carboxylase (EC 6.3.4.14). Genes: EDC35_103351 (A0A4V2V1S1)
  N(6)-biotinyl-L-lysyl-[protein] + hydrogencarbonate + ATP = N(6)-carboxybiotinyl-L-lysyl-[protein] + ADP + phosphate + H(+) [RHEA:13501]
Step 1 of 1: acetyl-CoA carboxytransferase (EC 2.1.3.15). Genes: accA (EDC35_10719, A0A4R3MW69), accD (EDC35_101131, A0A4R3N3U5)
  N(6)-carboxybiotinyl-L-lysyl-[protein] + acetyl-CoA = N(6)-biotinyl-L-lysyl-[protein] + malonyl-CoA [RHEA:54728]

Pathway: malonyl-CoA biosynthesis (lipid metabolism) in Thiobaca trueperi.
